Pinene, camphor and geraniol degradation - Anaeromyxobacter dehalogenans 2CP-1
KEGG pathway acp00907
Organism: Anaeromyxobacter dehalogenans 2CP-1 (Prokaryotes > Bacteria > Myxococcota > Anaeromyxobacter)
Derived from the reference map by orthology, which does not show that the pathway is active here.
Class: Metabolism > Metabolism of terpenoids and polyketides

Reactions:
* 3-Hydroxy-3-(4-methylpent-3-en-1-yl)glutaryl-CoA => 7-Methyl-3-oxo-6-octenoyl-CoA. 3-Hydroxy-3-(4-methylpent-3-en-1-yl)glutaryl-CoA <=> 7-Methyl-3-oxo-6-octenoyl-CoA + Acetate (R08090, EC 4.1.3.4). Catalysed by hydroxymethylglutaryl-CoA lyase: A2cp1_2302.
* 7-Methyl-3-oxo-6-octenoyl-CoA => 5-Methylhex-4-enoyl-CoA. 7-Methyl-3-oxo-6-octenoyl-CoA + CoA <=> 5-Methylhex-4-enoyl-CoA + Acetyl-CoA (R08091, EC 2.3.1.16). Catalysed by acetyl-CoA acyltransferase: A2cp1_0389, A2cp1_0436.
* (2E)-5-Methylhexa-2,4-dienoyl-CoA => 3-Hydroxy-5-methylhex-4-enoyl-CoA. (2E)-5-Methylhexa-2,4-dienoyl-CoA + H2O <=> 3-Hydroxy-5-methylhex-4-enoyl-CoA (R08093, EC 4.2.1.17). Catalysed by 3-hydroxyacyl-CoA dehydrogenase / enoyl-CoA hydratase / 3-hydroxybutyryl-CoA epimerase: A2cp1_0437.
* 3-Hydroxy-5-methylhex-4-enoyl-CoA => 5-Methyl-3-oxo-4-hexenoyl-CoA. 3-Hydroxy-5-methylhex-4-enoyl-CoA + NAD+ <=> 5-Methyl-3-oxo-4-hexenoyl-CoA + NADH + H+ (R08094, EC 1.1.1.35). Catalysed by 3-hydroxyacyl-CoA dehydrogenase / enoyl-CoA hydratase / 3-hydroxybutyryl-CoA epimerase: A2cp1_0437.
* 5-Methyl-3-oxo-4-hexenoyl-CoA => 3-Methylcrotonyl-CoA. 5-Methyl-3-oxo-4-hexenoyl-CoA + CoA <=> 3-Methylcrotonyl-CoA + Acetyl-CoA (R08095, EC 2.3.1.16). Catalysed by acetyl-CoA acyltransferase: A2cp1_0389, A2cp1_0436.
* cis-2-Methyl-5-isopropylhexa-2,5-dienoyl-CoA => 3-Hydroxy-2,6-dimethyl-5-methylene-heptanoyl-CoA. cis-2-Methyl-5-isopropylhexa-2,5-dienoyl-CoA + H2O <=> 3-Hydroxy-2,6-dimethyl-5-methylene-heptanoyl-CoA (R06411, EC 4.2.1.17). Catalysed by 3-hydroxyacyl-CoA dehydrogenase / enoyl-CoA hydratase / 3-hydroxybutyryl-CoA epimerase: A2cp1_0437.
* trans-2-Methyl-5-isopropylhexa-2,5-dienoyl-CoA => 3-Hydroxy-2,6-dimethyl-5-methylene-heptanoyl-CoA. trans-2-Methyl-5-isopropylhexa-2,5-dienoyl-CoA + H2O <=> 3-Hydroxy-2,6-dimethyl-5-methylene-heptanoyl-CoA (R06412, EC 4.2.1.17). Catalysed by 3-hydroxyacyl-CoA dehydrogenase / enoyl-CoA hydratase / 3-hydroxybutyryl-CoA epimerase: A2cp1_0437.
* Links (R)-(+)-Citronellal and Citronellate. (R)-(+)-Citronellal + NAD+ + H2O <=> Citronellate + NADH + H+ (R08087, EC 1.2.1.-). Catalysed by citronellol/citronellal dehydrogenase: A2cp1_3900.
* Links (S)-(-)-Citronellal and Citronellate. (S)-(-)-Citronellal + NAD+ + H2O <=> Citronellate + NADH + H+ (R08096, EC 1.2.1.-). Catalysed by citronellol/citronellal dehydrogenase: A2cp1_3900.
* Links beta-Citronellol and (R)-(+)-Citronellal. beta-Citronellol + NAD+ <=> (R)-(+)-Citronellal + NADH + H+ (R10125, EC 1.1.1.-). Catalysed by citronellol/citronellal dehydrogenase: A2cp1_3900.
* Links (-)-Citronellol and (S)-(-)-Citronellal. (-)-Citronellol + NAD+ <=> (S)-(-)-Citronellal + NADH + H+ (R10126, EC 1.1.1.-). Catalysed by citronellol/citronellal dehydrogenase: A2cp1_3900.
